# D-Amino acid metabolism - Burkholderia stagnalis
KEGG pathway bstg00470
Organism: Burkholderia stagnalis (Prokaryotes > Bacteria > Betaproteobacteria > Burkholderia)
Derived from the reference map by orthology, which does not show that the pathway is active here.
Class: Metabolism > Metabolism of other amino acids

[Hydroxyproline degradation, trans-4-hydroxy-L-proline => 2-oxoglutarate (module M00948, complete in this genome)]
1. Hydroxyproline <=> cis-4-Hydroxy-D-proline (R03296, EC 5.1.1.8). Catalysed by 4-hydroxyproline epimerase: WT74_25125.
2. cis-4-Hydroxy-D-proline => 1-Pyrroline-4-hydroxy-2-carboxylate. cis-4-Hydroxy-D-proline + Acceptor <=> 1-Pyrroline-4-hydroxy-2-carboxylate + Reduced acceptor (R11428, EC 1.5.99.-). Catalysed by D-hydroxyproline dehydrogenase subunit beta: WT74_25130; D-hydroxyproline dehydrogenase subunit alpha: WT74_25140; D-hydroxyproline dehydrogenase subunit gamma: WT74_25135.
3. 1-Pyrroline-4-hydroxy-2-carboxylate => 2,5-Dioxopentanoate. 1-Pyrroline-4-hydroxy-2-carboxylate + H2O <=> 2,5-Dioxopentanoate + Ammonia (R02280, EC 3.5.4.22). Catalysed by 1-pyrroline-4-hydroxy-2-carboxylate deaminase: WT74_25120.
4. 2,5-Dioxopentanoate => 2-Oxoglutarate. 2,5-Dioxopentanoate + NADP+ + H2O <=> 2-Oxoglutarate + NADPH + H+ (R00264, EC 1.2.1.26). Catalysed by 2,5-dioxopentanoate dehydrogenase: WT74_22195, WT74_25110, WT74_31465.

[Further reactions]
* D-Ornithine <=> 5-Amino-2-oxopentanoic acid. D-Ornithine + 2-Oxo acid <=> 5-Amino-2-oxopentanoic acid + D-Amino acid (R02459, EC 2.6.1.21). Catalysed by D-alanine transaminase: WT74_15290.
* D-Arginine <=> 5-Guanidino-2-oxopentanoate. D-Arginine + 2-Oxo acid <=> 5-Guanidino-2-oxopentanoate + D-Amino acid (R02924, EC 2.6.1.21). Catalysed by D-alanine transaminase: WT74_15290.
* L-Arginine <=> D-Arginine (R00567, EC 5.1.1.10). Catalysed by amino-acid racemase: WT74_11195.
* L-Alanine <=> D-Alanine (R00401, EC 5.1.1.1). Catalysed by alanine racemase: WT74_10620, WT74_24830.
* D-Alanine <=> Pyruvate. D-Alanine + 2-Oxoglutarate <=> Pyruvate + D-Glutamate (R01148, EC 2.6.1.21). Catalysed by D-alanine transaminase: WT74_15290.
* D-Alanine => D-Alanyl-D-alanine. ATP + 2 D-Alanine <=> ADP + Orthophosphate + D-Alanyl-D-alanine (R01150, EC 6.3.2.4). Catalysed by D-alanine-D-alanine ligase: WT74_02750, WT74_27575.
* D-Alanine <=> Pyruvate. D-Amino acid + Pyruvate <=> 2-Oxo acid + D-Alanine (R01344, EC 2.6.1.21). Catalysed by D-alanine transaminase: WT74_15290.
* D-Alanine => O-D-Alanyl-poly(ribitol phosphate). ATP + D-Alanine + Poly(ribitol phosphate) <=> AMP + Diphosphate + O-D-Alanyl-poly(ribitol phosphate) (R02718, EC 6.1.1.13). Catalysed by D-alanine--poly(phosphoribitol) ligase subunit 1: WT74_26325.
* L-Glutamine <=> D-Glutamine (R00579, EC 5.1.1.10). Catalysed by amino-acid racemase: WT74_11195.
* D-Glutamine => D-Glutamate. D-Glutamine + H2O <=> D-Glutamate + Ammonia (R01579, EC 3.5.1.2). Catalysed by glutaminase: WT74_29880.
* D-Glutamate => UDP-N-acetylmuramoyl-L-alanyl-D-glutamate. ATP + UDP-N-acetylmuramoyl-L-alanine + D-Glutamate <=> ADP + Orthophosphate + UDP-N-acetylmuramoyl-L-alanyl-D-glutamate (R02783, EC 6.3.2.9). Catalysed by UDP-N-acetylmuramoylalanine--D-glutamate ligase: WT74_02730.
* L-Glutamate <=> D-Glutamate (R00260, EC 5.1.1.3). Catalysed by glutamate racemase: WT74_11605.
* L-Serine <=> D-Serine (R00589, EC 5.1.1.10). Catalysed by amino-acid racemase: WT74_11195.
* L-Ornithine <=> D-Ornithine (R00672, EC 5.1.1.10). Catalysed by amino-acid racemase: WT74_11195.
* D-Phenylalanine => Phenylpyruvate. D-Phenylalanine + H2O + Quinone <=> Phenylpyruvate + Ammonia + Hydroquinone (R01374, EC 1.4.5.1). Catalysed by D-amino-acid dehydrogenase: WT74_05315.
* D-Phenylalanine <=> Phenylpyruvate. D-Phenylalanine + 2-Oxoglutarate <=> Phenylpyruvate + D-Glutamate (R01582, EC 2.6.1.21). Catalysed by D-alanine transaminase: WT74_15290.
* L-Cysteine <=> D-Cysteine (R00903, EC 5.1.1.10). Catalysed by amino-acid racemase: WT74_11195.
* L-Proline <=> D-Proline (R01255, EC 5.1.1.4). Catalysed by proline racemase: WT74_26220.
* LL-2,6-Diaminoheptanedioate <=> meso-2,6-Diaminoheptanedioate (R02735, EC 5.1.1.7). Catalysed by diaminopimelate epimerase: WT74_16255, WT74_32495.
* meso-2,6-Diaminoheptanedioate => L-Lysine. meso-2,6-Diaminoheptanedioate <=> L-Lysine + CO2 (R00451, EC 4.1.1.20). Catalysed by diaminopimelate decarboxylase: WT74_29485.
* L-Lysine <=> D-Lysine (R00460, EC 5.1.1.10). Catalysed by amino-acid racemase: WT74_11195.
* D-Lysine => 6-Amino-2-oxohexanoate. D-Lysine + 2-Oxo acid <=> 6-Amino-2-oxohexanoate + D-Amino acid (R02851, EC 2.6.1.21). Catalysed by D-alanine transaminase: WT74_15290.

[Compounds on the reference map, across all species]
Pyruvate; L-Glutamate; 2-Oxoglutarate; Oxaloacetate; Glycine; L-Alanine; L-Lysine; L-Aspartate; L-Arginine; L-Glutamine; L-Serine; L-Methionine; L-Ornithine; L-Phenylalanine; Acetaldehyde; L-Cysteine; D-Alanine; Putrescine; L-Histidine; L-Proline; Phenylpyruvate; L-Threonine; D-Glutamate; D-Aspartate; 5-Aminopentanoate; 2,5-Dioxopentanoate; D-Ornithine; N-Acetyl-L-glutamate; LL-2,6-Diaminoheptanedioate; meso-2,6-Diaminoheptanedioate; UDP-N-acetylmuramoyl-L-alanyl-D-glutamate; D-Lysine; D-Serine; D-Proline; D-Arginine; D-Cysteine; D-Glutamine; D-Threonine; D-Methionine; D-Alanyl-D-alanine; 5-Amino-2-oxopentanoic acid; Hydroxyproline; 4-Methylthio-2-oxobutanoic acid; Bacitracin; Cadaverine; D-Lombricine; 5-Oxo-D-proline; D-Phenylalanine; N-Phospho-D-lombricine; 6-Amino-2-oxohexanoate; 2-Amino-4-oxopentanoic acid; cis-4-Hydroxy-D-proline; 1-Pyrroline-2-carboxylate; 5-Guanidino-2-oxopentanoate; 5-D-Glutamyl-D-glutamyl-peptide; (2R,4S)-2,4-Diaminopentanoate; O-D-Alanyl-poly(ribitol phosphate); 1-Pyrroline-4-hydroxy-2-carboxylate; D-Alanyl-alanyl-poly(glycerolphosphate); (2R,5S)-2,5-Diaminohexanoate; N-Acetyl-D-phenylalanine; 2-Amino-5-oxohexanoate; Linatine; 2-Oxo-4-hydroxy-5-aminovalerate; Pyrrole-2-carboxylate; D-Histidine; Staphylopine; (2S)-2-Amino-4-{[(1R)-1-carboxy-2-(1H-imidazol-4-yl)ethyl]amino}butanoate; N-Acetyl-D-glutamate

[Modules complete in this genome]
* Hydroxyproline degradation, trans-4-hydroxy-L-proline => 2-oxoglutarate (M00948)

[Related pathways]
* Glycolysis / Gluconeogenesis; Citrate cycle (TCA cycle); Alanine, aspartate and glutamate metabolism; Glycine, serine and threonine metabolism; Cysteine and methionine metabolism; Lysine biosynthesis; Lysine degradation; Arginine and proline metabolism; Histidine metabolism; Phenylalanine metabolism; Peptidoglycan biosynthesis; Pyruvate metabolism
